1,6-anhydro-N-acetylmuramate degradation in Psychrobacter luti

Class: Amino-sugar metabolism. Proteins placed by automatic annotation (unreviewed entries).

Member: anhydro-N-acetylmuramic acid kinase (EC 2.7.1.170). Genes: anmK (FHS24_002471, A0A839THS0)
  1,6-anhydro-N-acetyl-beta-muramate + ATP + H2O = N-acetyl-D-muramate 6-phosphate + ADP + H(+) [RHEA:24952]
